D-glycero-D-manno-heptose 7-phosphate biosynthesis in Amphritea balenae

Class: Carbohydrate biosynthesis. Proteins placed by automatic annotation (unreviewed entries).

Sub-pathway: D-glycero-alpha-D-manno-heptose 7-phosphate and D-glycero-beta-D-manno-heptose 7-phosphate from sedoheptulose 7-phosphate
Step 1 of 1: D-sedoheptulose-7-phosphate isomerase (EC 5.3.1.28). Genes: gmhA (EHS89_18280, A0A3P1SJ31)
  2 D-sedoheptulose 7-phosphate = D-glycero-alpha-D-manno-heptose 7-phosphate + D-glycero-beta-D-manno-heptose 7-phosphate [RHEA:27489]
